Organism: Amborella trichopoda
Source: MapMan bin assignment (PLAZA 5.0)

Genes assigned to this bin (3):
- ATR0584G256
- ATR0739G166
- ATR0751G127

MapMan bin: Cell cycle organisation > mitosis and meiosis > sister chromatid separation > cohesin establishment > cohesin cofactor (PDS5)
Identifier: 13.3.4.3.2
Parent bin: Cell cycle organisation > mitosis and meiosis > sister chromatid separation > cohesin establishment
